A KEGG organism pathway
Organism: Vibrio breoganii (Prokaryotes > Bacteria > other Gammaproteobacteria > Vibrio)
The steps and any description are KEGG's general ones. This genome's genes are matched to them by orthology.

## Reaction sequence 1
1) L-Aspartate => 4-Phospho-L-aspartate. ATP + L-Aspartate <=> ADP + 4-Phospho-L-aspartate (R00480, EC 2.7.2.4). Catalysed by aspartate kinase: A6E01_10780, A6E01_11645; bifunctional aspartokinase / homoserine dehydrogenase 1: A6E01_02220; bifunctional aspartokinase / homoserine dehydrogenase 2: A6E01_01000.
2) 4-Phospho-L-aspartate => L-Aspartate 4-semialdehyde. L-Aspartate 4-semialdehyde + Orthophosphate + NADP+ <=> 4-Phospho-L-aspartate + NADPH + H+ (R02291, EC 1.2.1.11). Catalysed by aspartate-semialdehyde dehydrogenase: A6E01_04045, A6E01_08495.
3) L-Aspartate 4-semialdehyde <=> L-Homoserine. L-Homoserine + NAD+ <=> L-Aspartate 4-semialdehyde + NADH + H+ (R01773, EC 1.1.1.3). Catalysed by bifunctional aspartokinase / homoserine dehydrogenase 1: A6E01_02220; bifunctional aspartokinase / homoserine dehydrogenase 2: A6E01_01000. Alternatively: L-Homoserine + NADP+ <=> L-Aspartate 4-semialdehyde + NADPH + H+ (R01775, EC 1.1.1.3). Catalysed by bifunctional aspartokinase / homoserine dehydrogenase 1: A6E01_02220; bifunctional aspartokinase / homoserine dehydrogenase 2: A6E01_01000.
4) L-Homoserine => O-Phospho-L-homoserine. ATP + L-Homoserine <=> ADP + O-Phospho-L-homoserine (R01771, EC 2.7.1.39). Catalysed by homoserine kinase: A6E01_02225.
5) O-Phospho-L-homoserine => L-Threonine. O-Phospho-L-homoserine + H2O <=> L-Threonine + Orthophosphate (R01466, EC 4.2.3.1). Catalysed by threonine synthase: A6E01_02230.

## Reaction sequence 2
1) 3-Phospho-D-glycerate <=> 3-Phosphonooxypyruvate. 3-Phospho-D-glycerate + NAD+ <=> 3-Phosphonooxypyruvate + NADH + H+ (R01513, EC 1.1.1.95). Catalysed by D-3-phosphoglycerate dehydrogenase / 2-oxoglutarate reductase: A6E01_10995.
2) 3-Phosphonooxypyruvate <=> O-Phospho-L-serine. O-Phospho-L-serine + 2-Oxoglutarate <=> 3-Phosphonooxypyruvate + L-Glutamate (R04173, EC 2.6.1.52). Catalysed by phosphoserine aminotransferase: A6E01_07260.
3) O-Phospho-L-serine => L-Serine. O-Phospho-L-serine + H2O <=> L-Serine + Orthophosphate (R00582, EC 3.1.3.3). Catalysed by phosphoserine phosphatase: A6E01_02830.

## Reaction sequence 3
1) Glycine + Lipoylprotein <=> [Protein]-S8-aminomethyldihydrolipoyllysine + CO2 (R03425, EC 1.4.4.2). Catalysed by glycine cleavage system P protein (glycine dehydrogenase): A6E01_13965.
2) [Protein]-S8-aminomethyldihydrolipoyllysine + Tetrahydrofolate <=> Dihydrolipoylprotein + 5,10-Methylenetetrahydrofolate + Ammonia (R04125, EC 2.1.2.10). Catalysed by glycine cleavage system T protein (aminomethyltransferase): gcvT (A6E01_13980).
3) Dihydrolipoylprotein => Lipoylprotein. Dihydrolipoylprotein + NAD+ <=> Lipoylprotein + NADH + H+ (R03815, EC 1.8.1.4). Catalysed by dihydrolipoyl dehydrogenase: A6E01_01050, A6E01_10600.
4) From the substrate of step 2: Glycine + Tetrahydrofolate => Ammonia + 5,10-Methylenetetrahydrofolate. Glycine + Tetrahydrofolate + NAD+ <=> 5,10-Methylenetetrahydrofolate + Ammonia + CO2 + NADH + H+ (R01221, EC 1.4.1.27). Catalysed by glycine cleavage system P protein (glycine dehydrogenase): A6E01_13965; dihydrolipoyl dehydrogenase: A6E01_01050, A6E01_10600; glycine cleavage system T protein (aminomethyltransferase): gcvT; glycine cleavage system H protein: A6E01_13970.

## Further reactions
* L-Aspartate 4-semialdehyde => L-2,4-Diaminobutanoate. L-Glutamate + L-Aspartate 4-semialdehyde <=> 2-Oxoglutarate + L-2,4-Diaminobutanoate (R06977, EC 2.6.1.76). Catalysed by diaminobutyrate-2-oxoglutarate transaminase: A6E01_05845.
* Glycine <=> L-Serine. 5,10-Methylenetetrahydrofolate + Glycine + H2O <=> Tetrahydrofolate + L-Serine (R00945, EC 2.1.2.1). Catalysed by glycine hydroxymethyltransferase: glyA (A6E01_03250).
* L-Serine => Pyruvate. L-Serine <=> Pyruvate + Ammonia (R00220, EC 4.3.1.17, 4.3.1.19). Catalysed by L-serine dehydratase: A6E01_16500, A6E01_17845; threonine dehydratase: A6E01_00140.
* L-Threonine <=> Glycine. L-Threonine <=> Glycine + Acetaldehyde (R00751, EC 4.1.2.48). Catalysed by threonine aldolase: A6E01_16295.
* Glycine <=> L-2-Amino-3-oxobutanoic acid. Acetyl-CoA + Glycine <=> CoA + L-2-Amino-3-oxobutanoic acid (R00371, EC 2.3.1.29). Catalysed by glycine C-acetyltransferase: A6E01_16640.
* Glycine <=> Glyoxylate. Glycine + 2-Oxoglutarate <=> Glyoxylate + L-Glutamate (R00372, EC 2.6.1.44). Catalysed by alanine-glyoxylate transaminase / serine-glyoxylate transaminase / serine-pyruvate transaminase: A6E01_11640.
* Glycine <=> L-Allothreonine. L-Allothreonine <=> Glycine + Acetaldehyde (R06171, EC 4.1.2.48). Catalysed by threonine aldolase: A6E01_16295.
* L-Threonine => 2-Oxobutanoate. L-Threonine <=> 2-Oxobutanoate + Ammonia (R00996, EC 4.3.1.19). Catalysed by threonine dehydratase: A6E01_00140.
* L-Threonine => L-2-Amino-3-oxobutanoic acid. L-Threonine + NAD+ <=> L-2-Amino-3-oxobutanoic acid + NADH + H+ (R01465, EC 1.1.1.103). Catalysed by threonine 3-dehydrogenase: A6E01_16635.
* L-Serine <=> Hydroxypyruvate. L-Serine + Pyruvate <=> Hydroxypyruvate + L-Alanine (R00585, EC 2.6.1.51). Catalysed by alanine-glyoxylate transaminase / serine-glyoxylate transaminase / serine-pyruvate transaminase: A6E01_11640.
* L-Serine <=> Glycine. L-Serine + Glyoxylate <=> Hydroxypyruvate + Glycine (R00588, EC 2.6.1.45). Catalysed by alanine-glyoxylate transaminase / serine-glyoxylate transaminase / serine-pyruvate transaminase: A6E01_11640.
* L-Serine <=> D-Serine (R00589, EC 5.1.1.10). Catalysed by amino-acid racemase: A6E01_08745.
* L-Serine => Phosphatidylserine. CDP-diacylglycerol + L-Serine <=> CMP + Phosphatidylserine (R01800, EC 2.7.8.8). Catalysed by CDP-diacylglycerol---serine O-phosphatidyltransferase: pssA (A6E01_12490).
* L-Serine => L-Tryptophan. L-Serine + Indoleglycerol phosphate <=> L-Tryptophan + D-Glyceraldehyde 3-phosphate + H2O (R02722, EC 4.2.1.20). Catalysed by tryptophan synthase alpha chain: A6E01_05620; tryptophan synthase beta chain: A6E01_05625.
* D-Glycerate <=> Hydroxypyruvate. D-Glycerate + NAD+ <=> Hydroxypyruvate + NADH + H+ (R01388, EC 1.1.1.29). Catalysed by glycerate dehydrogenase: A6E01_01505.
* D-Glycerate => 2-Phospho-D-glycerate. D-Glycerate + ATP <=> 2-Phospho-D-glycerate + ADP (R08572, EC 2.7.1.165). Catalysed by glycerate 2-kinase: A6E01_08680, A6E01_10520.
* 2-Phospho-D-glycerate <=> 3-Phospho-D-glycerate (R01518, EC 5.4.2.12). Catalysed by 2,3-bisphosphoglycerate-independent phosphoglycerate mutase: A6E01_12090.

This pathway is Glycine, serine and threonine metabolism - Vibrio breoganii.
KEGG pathway vbr00260
Class: Metabolism > Amino acid metabolism

Serine is derived from 3-phospho-D-glycerate, an intermediate of glycolysis, and glycine is derived from serine. Threonine is an essential amino acid, which animals cannot synthesize. In bacteria and plants, threonine is derived from aspartate.

## Modules complete in this genome
* Serine biosynthesis, glycerate-3P => serine (M00020)
* Threonine biosynthesis, aspartate => homoserine => threonine (M00018)
* Glycine cleavage system (M00621)
